One subsystem of EMBL GEMs Methylovulum miyakonense HT12, a genome-scale metabolic model of Methylovulum miyakonense HT12: 8 reactions and 13 genes.
The model file names no subsystems; reactions are grouped by the subsystem or pathway that their identifiers have in BiGG, VMH, KEGG or MetaCyc, so a group may be only a fragment of its pathway.

- Agmatine + H2O -> H+ + Ammonium + N-Carbamoylputrescine in the cytosol. Agmatine deaminase (EC 3.5.3.12), encoded by WP_019866986.1.
- 2 H+ + 2 H2O + N-Carbamoylputrescine -> Bicarbonate + Ammonium + Putrescine in the cytosol. N-carbamoylputrescine amidohydrolase, encoded by WP_019868385.1.
- Allantoin + H2O -> Allantoate + H+ in the cytosol. Allantoinase (EC 3.5.2.5), encoded by WP_040573063.1.
- CO2 + H2O <-> Carbonic acid in the cytosol. Carboxylic acid dissociation, encoded by WP_019864154.1 or WP_019864212.1.
- 2 H+ + Nitrate + 2 Reduced ferredoxin -> H2O + Nitrite + 2 Oxidized ferredoxin in the cytosol. Ferredoxin-nitrate reductase (EC 1.7.7.2), encoded by WP_019866131.1.
- 16 ATP + 16 H2O + 4 Ferredoxin (reduced form 4:2) + Nitrogen -> 16 ADP + 6 H+ + H2 + 2 Ammonium + 16 Phosphate + 4 Ferredoxin (oxidized form 4:2) in the cytosol. Nitrogenase, encoded by WP_019865581.1 and WP_019865597.1 and WP_019865603.1 and WP_019865783.1 and WP_019865784.1 and WP_019865785.1 and WP_083930470.1.
- 4 H+ [cytosol] + Nitrate [cytosol] + 2 Ferrocytochrome C [cytosol] -> H2O [cytosol] + Nitrite [cytosol] + 2 H+ [periplasm] + 2 Ferricytochrome c [cytosol]. Nitrate reductase (Cytochrome c) periplasmic, no gene assigned.
- 2 H+ + H2O + (-)-Ureidoglycolate -> CO2 + Glyoxylate + 2 Ammonium in the cytosol. Ureidoglycolate hydrolase (EC 3.5.3.19), no gene assigned.

Subsystem: Nitrogen metabolism